Threonine and Lysine Metabolism in Rhodohalobacter halophilus JZ3C29
Subsystem of EMBL GEMs Rhodohalobacter halophilus JZ3C29, a genome-scale metabolic model of Rhodohalobacter halophilus JZ3C29. It holds 11 reactions and 10 genes.
The model file names no subsystems; reactions are grouped by the subsystem or pathway that their identifiers have in BiGG, VMH, KEGG or MetaCyc, so a group may be only a fragment of its pathway.

- L-Aspartate + ATP ⇌ 4-Phospho-L-aspartate + ADP in the cytosol. Aspartate kinase (EC 2.7.2.4), encoded by WP_069130145.1 or WP_069132535.1.
- L-Allo-threonine + NADP+ ⇌ L-2-Amino-3-oxobutanoate + H+ + NADPH in the cytosol. L-allo-threonine dehydrogenase (EC 1.1.1.381), encoded by WP_069131239.1.
- L-Homoserine + NADP+ ⇌ L-Aspartate 4-semialdehyde + H+ + NADPH in the cytosol. Homoserine dehydrogenase (NADPH) (EC 1.1.1.3), encoded by WP_069130145.1.
- L-Aspartate 4-semialdehyde + Pyruvate → 2,3-Dihydrodipicolinate + H+ + 2 H2O in the cytosol. Dihydrodipicolinate synthase, encoded by WP_069132467.1.
- 2,3-Dihydrodipicolinate + H+ + NADPH → NADP+ + 2,3,4,5-Tetrahydrodipicolinate in the cytosol. Dihydrodipicolinate reductase (NADPH) (EC 1.3.1.26), encoded by WP_069132469.1.
- H2O + Succinyl-CoA + 2,3,4,5-Tetrahydrodipicolinate → CoA + N-Succinyl-2-L-amino-6-oxoheptanedioate in the cytosol. Tetrahydrodipicolinate succinylase (EC 2.3.1.117), encoded by WP_069132466.1.
- 2-Oxoglutarate + N-Succinyl-LL-2,6-diaminoheptanedioate ⇌ L-Glutamate + N-Succinyl-2-L-amino-6-oxoheptanedioate in the cytosol. Succinyldiaminopimelate transaminase (EC 2.6.1.17), no gene assigned.
- H2O + N-Succinyl-LL-2,6-diaminoheptanedioate → LL-2,6-Diaminoheptanedioate + Succinate in the cytosol. Succinyl-diaminopimelate desuccinylase (EC 3.5.1.18), encoded by WP_083750014.1.
- LL-2,6-Diaminoheptanedioate ⇌ Meso-2,6-Diaminoheptanedioate in the cytosol. Diaminopimelate epimerase (EC 5.1.1.7), encoded by WP_083750158.1.
- Meso-2,6-Diaminoheptanedioate + H+ → CO2 + L-Lysine in the cytosol. Diaminopimelate decarboxylase (EC 4.1.1.20), encoded by WP_069129944.1.
- H2O + O-Phospho-L-homoserine → Phosphate + L-Threonine in the cytosol. Threonine synthase (EC 4.2.3.1), encoded by WP_069130197.1.